AGORA2 Sneathia amnii SN35: Folate metabolism
Organism: Sneathia amnii SN35
9 reactions and 4 genes.

1. dihydrofolate synthase, EC 6.3.2.12
   ATP + Dihydropteroate + L-glutamate => ADP + 7,8-Dihydrofolate + proton + hydrogenphosphate  (cytosol)
   Genes: VC03_RS03945 and VC03_RS03945

2. dihydrofolate reductase, EC 1.5.1.3
   7,8-Dihydrofolate + Nicotinamide adenine dinucleotide phosphate <=> Folate + Nicotinamide adenine dinucleotide phosphate - reduced  (cytosol)
   Genes: VC03_RS01380

3. Dihydrofolate Reductase, EC 1.5.1.3
   7,8-Dihydrofolate + proton + Nicotinamide adenine dinucleotide phosphate - reduced <=> Nicotinamide adenine dinucleotide phosphate + 5,6,7,8-Tetrahydrofolate  (cytosol)
   Genes: VC03_RS01380

4. TetrahydrofolateL-glutamate gamma-ligase (ADP-forming), EC 6.3.2.17
   ATP + L-glutamate + 5,6,7,8-Tetrahydrofolate => ADP + proton + hydrogenphosphate + Tetrahydrofolyl-[Glu](2)  (cytosol)
   Genes: VC03_RS03945 and VC03_RS03945

5. Formate-Tetrahydrofolate Ligase, EC 6.3.2.17
   ATP + Formate + 5,6,7,8-Tetrahydrofolate => 10-Formyltetrahydrofolate + ADP + hydrogenphosphate  (cytosol)
   Genes: VC03_RS00800

6. Folylpolyglutamate Synthetase (10Fthf), EC 6.3.2.17
   10-Formyltetrahydrofolate + ATP + 4 L-glutamate => 10-formyltetrahydrofolate-[Glu](5) + ADP + 3 Water + proton + hydrogenphosphate  (cytosol)
   Genes: VC03_RS03945 and VC03_RS03945

7. Methenyltetrahydrofolate Cyclohydrolase, EC 3.5.4.9
   Water + 5,10-Methenyltetrahydrofolate <=> 10-Formyltetrahydrofolate + proton  (cytosol)
   Genes: VC03_RS00800 or (VC03_RS03570 and VC03_RS03570)

8. methylenetetrahydrofolate reductase NADPH2, EC 1.5.1.20
   5-Methyltetrahydrofolate + Nicotinamide adenine dinucleotide phosphate <=> 2 proton + 5,10-Methylenetetrahydrofolate + Nicotinamide adenine dinucleotide phosphate - reduced  (cytosol)

9. Methylenetetrahydrofolate Dehydrogenase (NADP), EC 1.5.1.5
   5,10-Methylenetetrahydrofolate + Nicotinamide adenine dinucleotide phosphate <=> 5,10-Methenyltetrahydrofolate + Nicotinamide adenine dinucleotide phosphate - reduced  (cytosol)
   Genes: VC03_RS03570 and VC03_RS03570

Genes: VC03_RS01380, VC03_RS03945, VC03_RS00800, VC03_RS03570